PlantSEED subsystem: Phosphatidylcholine biosynthesis

Organism: Volvox carteri. PlantSEED functional roles with their genes and reactions; genes were assigned by protein similarity to curated Arabidopsis enzymes.

Diacylglycerol cholinephosphotransferase (EC 2.7.8.2)
  genes: Vocar20004127m
  CDPcholine + 1,2-Diacyl-sn-glycerol <=> CMP + H+ + Lecithin

Class: Lipids

MetaCyc pathways covered: phosphatidylcholine biosynthesis I; phosphatidylcholine biosynthesis II; phosphatidylcholine biosynthesis III; phosphatidylcholine biosynthesis IV